MapMan bin: Lipid metabolism > lipid degradation > fatty acid degradation > core beta-oxidation > acyl CoA oxidase (ACX)
Species: Spirodela polyrhiza
Database: MapMan bin assignment (PLAZA 5.0)
Identifier: 5.7.3.2.1
Parent bin: Lipid metabolism > lipid degradation > fatty acid degradation > core beta-oxidation

Genes assigned to this bin (3):
- Spipo14G0024600
- Spipo20G0028000
- Spipo23G0036400
